# Tyrosine metabolism - Neobacillus novalis
KEGG pathway nnv00350
Organism: Neobacillus novalis (Prokaryotes > Bacteria > Bacilli > Neobacillus)
The steps and any description are KEGG's general ones. This genome's genes are matched to them by orthology.
Class: Metabolism > Amino acid metabolism

[Reactions]
* L-Tyrosine <=> 3-(4-Hydroxyphenyl)pyruvate. L-Tyrosine + 2-Oxoglutarate <=> 3-(4-Hydroxyphenyl)pyruvate + L-Glutamate (R00734, EC 2.6.1.1, 2.6.1.9). Catalysed by aspartate aminotransferase: QNH39_17350; histidinol-phosphate aminotransferase: hisC (QNH39_15805), hisC (QNH39_17485).
* 3-(4-Hydroxyphenyl)pyruvate => Homogentisate. 3-(4-Hydroxyphenyl)pyruvate + Oxygen <=> Homogentisate + CO2 (R02521, EC 1.13.11.27). Catalysed by 4-hydroxyphenylpyruvate dioxygenase: hppD (QNH39_16320).
* Homogentisate => 4-Maleylacetoacetate. Homogentisate + Oxygen <=> 4-Maleylacetoacetate (R02519, EC 1.13.11.5). Catalysed by homogentisate 1,2-dioxygenase: QNH39_16310.
* 4-Hydroxyphenylacetate => 3,4-Dihydroxyphenylacetate. 4-Hydroxyphenylacetate + Oxygen + NADH + H+ <=> 3,4-Dihydroxyphenylacetate + NAD+ + H2O (R02698, EC 1.14.14.9). Catalysed by 4-hydroxyphenylacetate 3-monooxygenase: hpaB (QNH39_09970); anthranilate 3-monooxygenase (FAD) / 4-hydroxyphenylacetate 3-monooxygenase: QNH39_24840.
* Succinate semialdehyde => Succinate. Succinate semialdehyde + NAD+ + H2O <=> Succinate + NADH + H+ (R00713, EC 1.2.1.16). Catalysed by succinate-semialdehyde dehydrogenase / glutarate-semialdehyde dehydrogenase: QNH39_21375.
* Succinate semialdehyde => Succinate. Succinate semialdehyde + NADP+ + H2O <=> Succinate + NADPH + H+ (R00714, EC 1.2.1.16, 1.2.1.79). Catalysed by succinate-semialdehyde dehydrogenase / glutarate-semialdehyde dehydrogenase: QNH39_21375.
* 3-Hydroxyphenylacetate => 3,4-Dihydroxyphenylacetate. 3-Hydroxyphenylacetate + Oxygen + NADH + H+ <=> 3,4-Dihydroxyphenylacetate + NAD+ + H2O (R03299, EC 1.14.14.9). Catalysed by 4-hydroxyphenylacetate 3-monooxygenase: hpaB; anthranilate 3-monooxygenase (FAD) / 4-hydroxyphenylacetate 3-monooxygenase: QNH39_24840.
* 3,4-Dihydroxyphenylethyleneglycol <=> 3,4-Dihydroxymandelaldehyde. 3,4-Dihydroxyphenylethyleneglycol + NAD+ <=> 3,4-Dihydroxymandelaldehyde + NADH + H+ (R04880, EC 1.1.1.1). Catalysed by acetaldehyde dehydrogenase / alcohol dehydrogenase: adhE (QNH39_14190), adhE (QNH39_08435).
